One subsystem of EMBL GEMs Actinoplanes missouriensis 431, a genome-scale metabolic model of Actinoplanes missouriensis 431: 3 reactions and 9 genes.
The model file names no subsystems; reactions are grouped by the subsystem or pathway that their identifiers have in BiGG, VMH, KEGG or MetaCyc, so a group may be only a fragment of its pathway.

reaction | equation | compartment | EC | gene rule | PMID
Acyl-CoA dehydrogenase (butanoyl-CoA) | Crotonoyl-CoA + H+ + NADH => Butanoyl-CoA + NAD+ | cytosol | 1.3.99.2 | WP_014440150.1 or WP_014440932.1 or WP_014443833.1 or WP_014445825.1 or WP_014447860.1 | -
Acyl-CoA dehydrogenase (hexanoyl-CoA) | H+ + Trans-Hex-2-enoyl-CoA + NADH => Hexanoyl-CoA (n-C6:0CoA) + NAD+ | cytosol | 1.3.1.44 | WP_014440932.1 or WP_014443833.1 or WP_014445825.1 | -
Fatty acid  CoA ligase  tetradecanoate | ATP + CoA + Tetradecanoate (n-C14:0) => AMP + Diphosphate + Tetradecanoyl-CoA (n-C14:0CoA) | cytosol | - | WP_014442042.1 or WP_014445433.1 or WP_014445856.1 or WP_014447499.1 | -

Subsystem: Fatty Acid Degradation